EMBL GEMs Limnoraphis robusta CS 951: Pentose phosphate pathway
Organism: Limnoraphis robusta CS 951
11 reactions and 12 genes.
The model file names no subsystems; reactions are grouped by the subsystem or pathway that their identifiers have in BiGG, VMH, KEGG or MetaCyc, so a group may be only a fragment of its pathway.

1. Beta-D-Glucose-6-phosphate NADP+ 1-oxoreductase, EC 1.1.1.49
   NADP+ + Beta D glucose 6 phosphate -> 6-phospho-D-glucono-1,5-lactone + H+ + NADPH  (cytosol)
   Genes: WP_046277515.1

2. Glucose 6-phosphate dehydrogenase, EC 1.1.1.49
   D-Glucose 6-phosphate + NADP+ <-> 6-phospho-D-glucono-1,5-lactone + H+ + NADPH  (cytosol)
   Genes: WP_046277515.1

3. 6-phosphogluconolactonase, EC 3.1.1.31
   6-phospho-D-glucono-1,5-lactone + H2O -> 6-Phospho-D-gluconate + H+  (cytosol)
   Genes: WP_046282263.1

4. Phosphogluconate dehydrogenase, EC 1.1.1.44
   6-Phospho-D-gluconate + NADP+ -> CO2 + NADPH + D-Ribulose 5-phosphate  (cytosol)
   Genes: WP_049557392.1

5. Ribulose 5-phosphate 3-epimerase, EC 5.1.3.1
   D-Ribulose 5-phosphate <-> D-Xylulose 5-phosphate  (cytosol)
   Genes: WP_046279576.1

6. Transketolase, EC 2.2.1.1
   Alpha-D-Ribose 5-phosphate + D-Xylulose 5-phosphate <-> Glyceraldehyde 3-phosphate + Sedoheptulose 7-phosphate  (cytosol)
   Genes: WP_046278319.1 or WP_046278719.1

7. Transaldolase, EC 2.2.1.2
   Glyceraldehyde 3-phosphate + Sedoheptulose 7-phosphate <-> D-Erythrose 4-phosphate + D-Fructose 6-phosphate  (cytosol)
   Genes: WP_046276853.1 or WP_049561163.1

8. Transketolase, EC 2.2.1.1
   D-Erythrose 4-phosphate + D-Xylulose 5-phosphate <-> D-Fructose 6-phosphate + Glyceraldehyde 3-phosphate  (cytosol)
   Genes: WP_046278319.1 or WP_046278719.1

9. Phosphofructokinase (s7p), EC 2.7.1.11
   ATP + Sedoheptulose 7-phosphate -> ADP + H+ + Sedoheptulose 1,7-bisphosphate  (cytosol)
   Genes: WP_046281523.1

10. Sedoheptulose-bisphosphatase, EC 3.1.3.37
   H2O + Sedoheptulose 1,7-bisphosphate -> Phosphate + Sedoheptulose 7-phosphate  (cytosol)
   Genes: WP_046277516.1 or WP_046281764.1

11. Ribose-5-phosphate isomerase, EC 5.3.1.6
   Alpha-D-Ribose 5-phosphate <-> D-Ribulose 5-phosphate  (cytosol)
   Genes: WP_046280115.1

Genes: WP_046277515.1, WP_049557392.1, WP_046281523.1, WP_046282263.1, WP_046279576.1, WP_046280115.1, WP_046277516.1, WP_046281764.1, WP_046276853.1, WP_049561163.1, WP_046278319.1, WP_046278719.1